Transport in Parachlamydia acanthamoebae UV 7
Subsystem of EMBL GEMs Parachlamydia acanthamoebae UV 7, a genome-scale metabolic model of Parachlamydia acanthamoebae UV 7. It holds 50 reactions and 43 genes.
The model file names no subsystems; reactions are grouped by the subsystem or pathway that their identifiers have in BiGG, VMH, KEGG or MetaCyc, so a group may be only a fragment of its pathway.

- AMP [extracellular space] + H+ [extracellular space] <-> AMP [cytosol] + H+ [cytosol]. AMP transport inout via proton symport, no gene assigned.
- L-Arabinose [extracellular space] + H+ [extracellular space] <-> L-Arabinose [cytosol] + H+ [cytosol]. L-arabinose transport via proton symport, encoded by WP_050899066.1.
- L-Aspartate [extracellular space] + H+ [extracellular space] <-> L-Aspartate [cytosol] + H+ [cytosol]. L aspartate reversible transport via proton symport, encoded by WP_006340430.1.
- ATP [cytosol] + Cadmium [cytosol] + H2O [cytosol] -> ADP [cytosol] + H+ [cytosol] + Phosphate [cytosol] + Cadmium [extracellular space]. Cadmium transport out via ABC system (EC 3.6.3.46), encoded by WP_006341401.1 or WP_006342043.1.
- Citrate [extracellular space] + H+ [extracellular space] + Nickel [extracellular space] -> Citrate [cytosol] + H+ [cytosol] + Nickel [cytosol]. Citrate transport in via Ni complex, no gene assigned.
- CMP [extracellular space] + H+ [extracellular space] <-> CMP [cytosol] + H+ [cytosol]. CMP transport inout via proton symport, no gene assigned.
- CoA [extracellular space] <-> CoA [cytosol]. COAt, no gene assigned.
- Co2+ [cytosol] <-> Co2+ [extracellular space]. Cobalt (Co+2) transport via diffusion (extracellular to cytoplasm), encoded by WP_013924492.1.
- Cytosine [extracellular space] + H+ [extracellular space] -> Cytosine [cytosol] + H+ [cytosol]. Cytosine transport in via proton symport, encoded by WP_006342095.1.
- ATP [cytosol] + Cu2+ [cytosol] + H2O [cytosol] -> ADP [cytosol] + H+ [cytosol] + Phosphate [cytosol] + Cu2+ [extracellular space]. Copper export via ATPase (EC 3.6.3.4), encoded by WP_013924865.1.
- Cys-Gly [extracellular space] + H+ [extracellular space] -> Cys-Gly [cytosol] + H+ [cytosol]. Cys Gly transport in via symport, no gene assigned.
- D-Alanine [extracellular space] + H+ [extracellular space] <-> D-Alanine [cytosol] + H+ [cytosol]. D-alanine transport via proton symport, encoded by WP_006341367.1 or WP_013925254.1 or WP_013925487.1.
- Dodecanoate (n-C12:0) [periplasm] + H+ [periplasm] -> Dodecanoate (n-C12:0) [cytosol] + H+ [cytosol]. Dodecanoate transport via proton symport, no gene assigned.
- H+ [extracellular space] + D-Serine [extracellular space] <-> H+ [cytosol] + D-Serine [cytosol]. D-serine transport via proton symport, encoded by WP_013925487.1.
- DTMP [extracellular space] + H+ [extracellular space] <-> DTMP [cytosol] + H+ [cytosol]. DTMP transport inout via proton symport, no gene assigned.
- ATP [cytosol] + H2O [cytosol] + Fe2+ [extracellular space] -> ADP [cytosol] + Fe2+ [cytosol] + H+ [cytosol] + Phosphate [cytosol]. Iron (II) transport via ABC system, encoded by WP_006341326.1 or WP_006342269.1.
- Fe3+ [extracellular space] -> Fe3+ [cytosol]. Ferric iron uptake, plasma membrane, encoded by WP_013925551.1.
- Phosphoenolpyruvate [cytosol] + D-Fructose [extracellular space] -> D-Fructose 1-phosphate [cytosol] + Pyruvate [cytosol]. D-fructose transport via PEP:Pyr PTS, encoded by WP_006342389.1 or (WP_006341452.1 and WP_006342389.1 and WP_013924882.1).
- D-Galactose [extracellular space] + H+ [extracellular space] -> D-Galactose [cytosol] + H+ [cytosol]. D galactose transport in via proton symport, encoded by WP_050899066.1.
- ATP [cytosol] + H2O [cytosol] + L-Glutamine [extracellular space] -> ADP [cytosol] + L-Glutamine [cytosol] + H+ [cytosol] + Phosphate [cytosol]. L-glutamine transport via ABC system (EC 3.6.3.21), encoded by WP_006341553.1 and WP_013924477.1 and WP_013925727.1.
- ATP [cytosol] + H2O [cytosol] + L-Glutamate [extracellular space] -> ADP [cytosol] + L-Glutamate [cytosol] + H+ [cytosol] + Phosphate [cytosol]. L-glutamate transport via ABC system (EC 3.6.3.21), encoded by WP_013924477.1 and WP_013925727.1.
- L-Glutamate [extracellular space] + H+ [extracellular space] <-> L-Glutamate [cytosol] + H+ [cytosol]. L glutamate transport via proton symport  reversible, encoded by WP_006340430.1.
- L-Glutamate [extracellular space] + Sodium [extracellular space] -> L-Glutamate [cytosol] + Sodium [cytosol]. Na+/glutamate symport, encoded by WP_006340430.1.
- Glycerol 3-phosphate [extracellular space] + H+ [extracellular space] -> Glycerol 3-phosphate [cytosol] + H+ [cytosol]. Glycerol 3 phosphate transport in via proton symport, encoded by WP_036746488.1.
- GMP [extracellular space] + H+ [extracellular space] <-> GMP [cytosol] + H+ [cytosol]. GMP transport inout via proton symport, no gene assigned.
- H+ [periplasm] + Hexadecanoate (n-C16:0) [periplasm] -> H+ [cytosol] + Hexadecanoate (n-C16:0) [cytosol]. Hexadecanoate transport via proton symport, encoded by WP_013924847.1.
- H+ [extracellular space] + L-Histidine [extracellular space] <-> H+ [cytosol] + L-Histidine [cytosol]. L histidine reversible transport via proton symport, no gene assigned.
- H+ [extracellular space] + 4-Hydroxyphenylacetate [extracellular space] <-> H+ [cytosol] + 4-Hydroxyphenylacetate [cytosol]. Ydroxyphenylacetate transport in via proton symporter, no gene assigned.
- Indole 3 acetaldehyde [cytosol] <-> Indole 3 acetaldehyde [extracellular space]. Indoleacetaldehyde transport  extracellular, no gene assigned.
- H+ [extracellular space] + L-Isoleucine [extracellular space] <-> H+ [cytosol] + L-Isoleucine [cytosol]. L isoleucine reversible transport via proton symport, encoded by WP_006340288.1 or WP_013924668.1 or WP_079891762.1.
- H+ [extracellular space] + Myo-Inositol [extracellular space] <-> H+ [cytosol] + Myo-Inositol [cytosol]. Inositol transport in via proton symport, no gene assigned.
- ATP [cytosol] + H2O [cytosol] + Potassium [extracellular space] -> ADP [cytosol] + H+ [cytosol] + Potassium [cytosol] + Phosphate [cytosol]. Potassium ABC transporter (EC 3.6.3.12), encoded by WP_006339757.1 and WP_006339759.1 and WP_013925666.1.
- H+ [extracellular space] + L-Leucine [extracellular space] <-> H+ [cytosol] + L-Leucine [cytosol]. L leucine reversible transport via proton symport, encoded by WP_006340288.1 or WP_013924668.1 or WP_079891762.1.
- ATP [cytosol] + H2O [cytosol] + Maltose [extracellular space] -> ADP [cytosol] + H+ [cytosol] + Maltose [cytosol] + Phosphate [cytosol]. Maltose transport via ABC system (EC 3.6.3.19), no gene assigned.
- Phosphoenolpyruvate [cytosol] + D-Mannose [extracellular space] -> D-Mannose 6-phosphate [cytosol] + Pyruvate [cytosol]. D-mannose transport via PEP:Pyr PTS, encoded by WP_006341452.1 and WP_006342389.1 and WP_013924882.1.
- ATP [cytosol] + H2O [cytosol] + Magnesium [extracellular space] -> ADP [cytosol] + H+ [cytosol] + Magnesium [cytosol] + Phosphate [cytosol]. Magnesium transport via ABC system (EC 3.6.3.2), encoded by WP_006342042.1.
- Magnesium [extracellular space] -> Magnesium [cytosol]. Magnesium transport in/out via permease (no H+), encoded by WP_006341731.1 or WP_013924492.1 or WP_013924864.1.
- ATP [cytosol] + H2O [cytosol] + Mn2+ [extracellular space] -> ADP [cytosol] + H+ [cytosol] + Mn2+ [cytosol] + Phosphate [cytosol]. Manganese transport via ABC system (EC 3.6.3.35), encoded by (WP_006340990.1 and WP_006340991.1 and WP_006340992.1) or (WP_006340599.1 and WP_006340600.1 and WP_013924206.1 and WP_013924207.1).
- H+ [periplasm] + Undecaprenyl diphosphate galactose-rhamnose-mannose-abequose-acetyl [cytosol] -> H+ [cytosol] + Undecaprenyl diphosphate galactose-rhamnose-mannose-abequose-acetyl [periplasm]. O-antigen unit (O5) translocase, no gene assigned.
- Undecaprenyl diphosphate galactose-rhamnose-mannose-abequose-acetyl [periplasm] -> Undecaprenyl diphosphate galactose-rhamnose-mannose-abequose-acetyl [extracellular space]. O-antigen unit (O5) translocase, no gene assigned.
- H+ [periplasm] + Octadecanoate (n-C18:0) [periplasm] -> H+ [cytosol] + Octadecanoate (n-C18:0) [cytosol]. Octadecanoate transport via proton symport, no gene assigned.
- H+ [periplasm] + Octadecenoate (n-C18:1) [periplasm] -> H+ [cytosol] + Octadecenoate (n-C18:1) [cytosol]. Octadecenoate transport via proton symport, no gene assigned.
- ATP [cytosol] + H2O [cytosol] + Putrescine [extracellular space] -> ADP [cytosol] + H+ [cytosol] + Phosphate [cytosol] + Putrescine [cytosol]. Putrescine transport via ABC system (EC 3.6.3.31), encoded by WP_006342292.1 and WP_006342293.1 and WP_006342294.1 and WP_013924553.1.
- H+ [extracellular space] + Sulfate [extracellular space] -> H+ [cytosol] + Sulfate [cytosol]. Sulfate transport in via proton symport, encoded by WP_006341149.1.
- ATP [cytosol] + H2O [cytosol] + Spermidine [extracellular space] -> ADP [cytosol] + H+ [cytosol] + Phosphate [cytosol] + Spermidine [cytosol]. Spermidine transport via ABC system (EC 3.6.3.31), encoded by WP_006342292.1 and WP_006342293.1 and WP_006342294.1 and WP_013924553.1.
- Sulfur [extracellular space] <-> Sulfur [cytosol]. Sulfur diffusion, spontaneous (no gene).
- H+ [periplasm] + Tetradecanoate (n-C14:0) [periplasm] -> H+ [cytosol] + Tetradecanoate (n-C14:0) [cytosol]. Tetradecanoate transport via proton symport, no gene assigned.
- H+ [extracellular space] + L-Tyrosine [extracellular space] <-> H+ [cytosol] + L-Tyrosine [cytosol]. L tyrosine reversible transport via proton symport, encoded by WP_006341673.1.
- H+ [extracellular space] + L-Valine [extracellular space] <-> H+ [cytosol] + L-Valine [cytosol]. L valine reversible transport via proton symport, encoded by WP_006340288.1 or WP_013924668.1 or WP_079891762.1.
- ATP [cytosol] + H2O [cytosol] + Zinc [extracellular space] -> ADP [cytosol] + H+ [cytosol] + Phosphate [cytosol] + Zinc [cytosol]. Zinc transport via ABC system (EC 3.6.3.5), encoded by WP_006340990.1 and WP_006340991.1 and WP_006340992.1.